# Algicella marina 9Alg 56

Carbohydrate-active enzymes of this genome, by CAZy family (locus or protein name [GenBank protein]).
Taxonomy ID: 2683284
Lineage: cellular organisms; Bacteria; Pseudomonadati; Pseudomonadota; Alphaproteobacteria; Rhodobacterales; Paracoccaceae; Algicella
Glycoside Hydrolases (GH) in 28 proteins; GlycosylTransferases (GT) in 47 proteins; Polysaccharide Lyases (PL) in 1 proteins; Carbohydrate Esterases (CE) in 3 proteins; Carbohydrate-Binding Modules (CBM) in 7 proteins

GH1 (1): GO499_16030 [QHQ36572.1]
GH3 (1): GO499_03190 [QHQ37270.1]
GH4 (1): GO499_03650 [QHQ34343.1]
GH5 (1): GO499_09880 [QHQ35477.1]
GH13 (2): GO499_16910 [QHQ37474.1]; GO499_16055 [QHQ36577.1]
GH19 (1): GO499_10715 [QHQ35615.1]
GH23 (6): GO499_13070 [QHQ36037.1]; GO499_12860 [QHQ35998.1]; GO499_04600 [QHQ34518.1]; GO499_12250 [QHQ35890.1]; GO499_00005 [QHQ33670.1]; GO499_04150 [QHQ37287.1]
GH25 (1): GO499_03430 [QHQ37272.1]
GH28 (1): GO499_03675 [QHQ37278.1]
GH43+CBM91 (1): GO499_01500 [QHQ33947.1]
GH63 (1): GO499_18060 [QHQ36950.1]
GH103 (2): GO499_12945 [QHQ36015.1]; GO499_12165 [QHQ37404.1]
GH105 (1): GO499_03680 [QHQ34347.1]
GH108 (1): GO499_04410 [QHQ34482.1]
GH114 (1): GO499_02950 [QHQ34220.1]
GH186 (1): GO499_17730 [QHQ36892.1]
GHnc (3): GO499_17640 [QHQ36875.1]; GO499_15370 [QHQ37449.1]; GO499_04835 [QHQ34562.1]
GT1 (1): GO499_12580 [QHQ35945.1]
GT2 (13): GO499_17455 [QHQ36840.1]; GO499_10690 [QHQ35610.1]; GO499_17725 (MdoH) [QHQ36891.1]; GO499_07575 [QHQ35064.1]; GO499_09380 [QHQ35391.1]; GO499_15170 [QHQ36420.1]; GO499_09400 [QHQ35395.1]; GO499_02190 [QHQ34076.1]; GO499_09395 [QHQ35394.1]; GO499_18405 [QHQ37013.1]; GO499_02305 [QHQ34097.1]; GO499_02245 [QHQ34085.1]; GO499_15165 [QHQ36419.1]
GT2+GT4 (1): GO499_16325 (fragment) [QHQ36627.1]
GT4 (8): GO499_02295 [QHQ34095.1]; GO499_10620 [QHQ35600.1]; GO499_13175 [QHQ36056.1]; GO499_02225 [QHQ34082.1]; GO499_17470 [QHQ36843.1]; GO499_02185 (fragment) [QHQ34075.1]; GO499_09390 [QHQ35393.1]; GO499_02200 (fragment) [QHQ37262.1]
GT4+GT2 (2): GO499_16310 [QHQ36624.1]; GO499_15385 [QHQ36459.1]
GT5 (1): GO499_02730 (GlgA) [QHQ34178.1]
GT8 (1): GO499_11700 [QHQ35790.1]
GT14 (1): GO499_17480 [QHQ36845.1]
GT19 (1): GO499_05700 (LpxB) [QHQ34721.1]
GT20 (1): GO499_02520 [QHQ34138.1]
GT26 (1): GO499_02170 [QHQ37261.1]
GT28 (1): GO499_02035 [QHQ34050.1]
GT30 (1): GO499_17080 [QHQ36767.1]
GT35 (1): GO499_02710 (GlgP) [QHQ34175.1]
GT51 (4): GO499_05320 [QHQ34651.1]; GO499_15445 [QHQ36470.1]; GO499_00070 (PbpC) [QHQ33682.1]; GO499_15785 (MtgA) [QHQ36528.1]
GT107+GT107 (1): GO499_01205 [QHQ33894.1]
GT119 (2): GO499_10015 (RodA) [QHQ35501.1]; GO499_02030 (FtsW) [QHQ34049.1]
GTnc (3): GO499_17475 [QHQ36844.1]; GO499_06520 [QHQ34879.1]; GO499_10175 [QHQ35526.1]
PL15 (1): GO499_09495 [QHQ35411.1]
CE4 (2): GO499_03805 [QHQ34370.1]; GO499_16470 (PuuE) [QHQ36654.1]
CE11 (1): GO499_02080 [QHQ34057.1]
CBM48+GH13 (2): GO499_02720 (GlgB) [QHQ34176.1]; GO499_02735 (GlgX) (fragment) [QHQ34179.1]
CBM50 (4): GO499_11605 [QHQ35773.1]; GO499_00385 [QHQ33743.1]; GO499_05935 [QHQ34766.1]; GO499_05550 [QHQ34693.1]